(R)-pantothenate biosynthesis in Thermobacillus composti KWC4

Class: Cofactor biosynthesis. Proteins placed by automatic annotation (unreviewed entries).

Sub-pathway: (R)-pantoate from 3-methyl-2-oxobutanoate
Step 1 of 2: 3-methyl-2-oxobutanoate hydroxymethyltransferase (EC 2.1.2.11). Genes: panB (Theco_1817, L0ECE9)
  (6R)-5,10-methylene-5,6,7,8-tetrahydrofolate + 3-methyl-2-oxobutanoate + H2O = 2-dehydropantoate + (6S)-5,6,7,8-tetrahydrofolate [RHEA:11824]
Step 2 of 2: 2-dehydropantoate 2-reductase (EC 1.1.1.169). Genes: Theco_2331 (L0EF67)
  (R)-pantoate + NADP(+) = 2-dehydropantoate + NADPH + H(+) [RHEA:16233]

Sub-pathway: beta-alanine from L-aspartate
Step 1 of 1: aspartate 1-decarboxylase (EC 4.1.1.11). Genes: panD (Theco_1815, L0EE42)
  L-aspartate + H(+) = beta-alanine + CO2 [RHEA:19497]

Sub-pathway: (R)-pantothenate from (R)-pantoate and beta-alanine
Step 1 of 1: pantoate--beta-alanine ligase (AMP-forming) (EC 6.3.2.1). Genes: panC (Theco_1816, L0EDR7)
  (R)-pantoate + beta-alanine + ATP = (R)-pantothenate + AMP + diphosphate + H(+) [RHEA:10912]
